# Glycolysis / Gluconeogenesis - Clostridium autoethanogenum
KEGG pathway cah00010
Organism: Clostridium autoethanogenum (Prokaryotes > Bacteria > Clostridia > Clostridium)
Genes are placed on KEGG's reference pathway by orthology. The organism may not use every step.
Class: Metabolism > Carbohydrate metabolism

Gluconeogenesis, oxaloacetate => fructose-6P (module M00003, complete in this genome):
1) Oxaloacetate => Phosphoenolpyruvate. ATP + Oxaloacetate <=> ADP + Phosphoenolpyruvate + CO2 (R00341, EC 4.1.1.49). Catalysed by phosphoenolpyruvate carboxykinase (ATP): pckA (CAETHG_2721).
2) Phosphoenolpyruvate <=> 2-Phospho-D-glycerate. 2-Phospho-D-glycerate <=> Phosphoenolpyruvate + H2O (R00658, EC 4.2.1.11). Catalysed by enolase 1/2/3: eno (CAETHG_1756).
3) 2-Phospho-D-glycerate <=> 3-Phospho-D-glycerate (R01518, EC 5.4.2.12). Catalysed by 2,3-bisphosphoglycerate-independent phosphoglycerate mutase: gpmI (CAETHG_1757).
4) 3-Phospho-D-glycerate <=> 3-Phospho-D-glyceroyl phosphate. ATP + 3-Phospho-D-glycerate <=> ADP + 3-Phospho-D-glyceroyl phosphate (R01512, EC 2.7.2.3). Catalysed by phosphoglycerate kinase: CAETHG_1759.
5) 3-Phospho-D-glyceroyl phosphate <=> D-Glyceraldehyde 3-phosphate. D-Glyceraldehyde 3-phosphate + Orthophosphate + NAD+ <=> 3-Phospho-D-glyceroyl phosphate + NADH + H+ (R01061, EC 1.2.1.12, 1.2.1.59). Catalysed by glyceraldehyde 3-phosphate dehydrogenase (phosphorylating): gap (CAETHG_1760); glyceraldehyde-3-phosphate dehydrogenase (NAD(P)+) (phosphorylating): gap (CAETHG_3424). Alternatively: D-Glyceraldehyde 3-phosphate + Orthophosphate + NADP+ <=> 3-Phospho-D-glyceroyl phosphate + NADPH + H+ (R01063, EC 1.2.1.59). Catalysed by glyceraldehyde-3-phosphate dehydrogenase (NAD(P)+) (phosphorylating): gap.
6) D-Glyceraldehyde 3-phosphate <=> Glycerone phosphate (R01015, EC 5.3.1.1). Catalysed by triosephosphate isomerase (TIM): tpiA (CAETHG_1758).
7) Glycerone phosphate + D-Glyceraldehyde 3-phosphate <=> D-Fructose 1,6-bisphosphate. D-Fructose 1,6-bisphosphate <=> Glycerone phosphate + D-Glyceraldehyde 3-phosphate (R01068, EC 4.1.2.13). Catalysed by fructose-bisphosphate aldolase, class II: CAETHG_2184, fba (CAETHG_2382).
8) D-Fructose 1,6-bisphosphate => D-Fructose 6-phosphate. D-Fructose 1,6-bisphosphate + H2O <=> D-Fructose 6-phosphate + Orthophosphate (R00762, EC 3.1.3.11). Catalysed by fructose-1,6-bisphosphatase III: CAETHG_0897.

Glycolysis (Embden-Meyerhof pathway), glucose => pyruvate (module M00001, partly present):
1) alpha-D-Glucose => alpha-D-Glucose 6-phosphate. ATP + alpha-D-Glucose <=> ADP + alpha-D-Glucose 6-phosphate (R01786, EC 2.7.1.2). Catalysed by glucokinase: CAETHG_0166.
2) alpha-D-Glucose 6-phosphate <=> D-Fructose 6-phosphate (R13199, EC 5.3.1.9). Catalysed by glucose-6-phosphate isomerase: CAETHG_1568.
3) D-Fructose 6-phosphate => D-Fructose 1,6-bisphosphate. ATP + D-Fructose 6-phosphate <=> ADP + D-Fructose 1,6-bisphosphate (R00756, EC 2.7.1.11). Catalysed by 6-phosphofructokinase 1: pfkA (CAETHG_0648), pfkA (CAETHG_2439).
4) D-Fructose 1,6-bisphosphate <=> Glycerone phosphate + D-Glyceraldehyde 3-phosphate. Reaction R01068 (CAETHG_2184, fba), as in step 7 of module M00003.
5) Glycerone phosphate <=> D-Glyceraldehyde 3-phosphate. Reaction R01015 (tpiA), as in step 6 of module M00003.
6) D-Glyceraldehyde 3-phosphate <=> 3-Phospho-D-glyceroyl phosphate. Reaction R01061 (gap), as in step 5 of module M00003. Alternatively: Reaction R01063 (gap), as in step 5 of module M00003.
7) 3-Phospho-D-glyceroyl phosphate <=> 3-Phospho-D-glycerate. Reaction R01512 (CAETHG_1759), as in step 4 of module M00003.
8) 3-Phospho-D-glycerate <=> 2-Phospho-D-glycerate. Reaction R01518 (gpmI), as in step 3 of module M00003.
9) 2-Phospho-D-glycerate <=> Phosphoenolpyruvate. Reaction R00658 (eno), as in step 2 of module M00003.
10) Phosphoenolpyruvate => Pyruvate. Reaction R00200. No gene is listed for this step.

Further reactions:
Pyruvate <=> Acetyl-CoA. 2 Reduced ferredoxin + Acetyl-CoA + CO2 + 2 H+ <=> 2 Oxidized ferredoxin + Pyruvate + CoA (R01196, EC 1.2.7.1). Catalysed by pyruvate-ferredoxin/flavodoxin oxidoreductase: nifJ (CAETHG_0928), nifJ (CAETHG_3029).
Enzyme N6-(dihydrolipoyl)lysine <=> Enzyme N6-(lipoyl)lysine. Enzyme N6-(dihydrolipoyl)lysine + NAD+ <=> Enzyme N6-(lipoyl)lysine + NADH + H+ (R07618, EC 1.8.1.4). Catalysed by dihydrolipoyl dehydrogenase: lpdA (CAETHG_1613).
alpha-D-Glucose <=> beta-D-Glucose (R01602, EC 5.1.3.3). Catalysed by aldose 1-epimerase: CAETHG_2227, CAETHG_3934.
beta-D-Glucose => beta-D-Glucose 6-phosphate. ATP + beta-D-Glucose <=> ADP + beta-D-Glucose 6-phosphate (R01600, EC 2.7.1.2). Catalysed by glucokinase: CAETHG_0166.
alpha-D-Glucose 6-phosphate <=> beta-D-Glucose 6-phosphate (R02739, EC 5.3.1.9). Catalysed by glucose-6-phosphate isomerase: CAETHG_1568.
alpha-D-Glucose 6-phosphate <=> beta-D-Fructose 6-phosphate (R02740, EC 5.3.1.9). Catalysed by glucose-6-phosphate isomerase: CAETHG_1568.
Pyruvate <=> Phosphoenolpyruvate. ATP + Pyruvate + Orthophosphate <=> AMP + Phosphoenolpyruvate + Diphosphate (R00206, EC 2.7.9.1). Catalysed by pyruvate, orthophosphate dikinase: ppdK (CAETHG_2909).
Ethanol <=> Acetaldehyde. Ethanol + NAD+ <=> Acetaldehyde + NADH + H+ (R00754, EC 1.1.1.1). Catalysed by S-(hydroxymethyl)glutathione dehydrogenase / alcohol dehydrogenase: CAETHG_0031; acetaldehyde dehydrogenase / alcohol dehydrogenase: adhE (CAETHG_3747), adhE (CAETHG_3748).
D-Glucose 1-phosphate <=> alpha-D-Glucose 6-phosphate (R00959, EC 5.4.2.2). Catalysed by phosphoglucomutase: CAETHG_1320.

Modules complete in this genome:
Gluconeogenesis, oxaloacetate => fructose-6P (M00003)
Pyruvate oxidation, pyruvate => acetyl-CoA (M00307)
